EMBL GEMs Congregibacter litoralis KT71: Energy Metabolism
Organism: Congregibacter litoralis KT71
3 reactions and 2 genes.
The model file names no subsystems; reactions are grouped by the subsystem or pathway that their identifiers have in BiGG, VMH, KEGG or MetaCyc, so a group may be only a fragment of its pathway.

1. Cytochrome-c oxidase (2 protons translocated) periplasm (CYOO2pp), EC 1.9.3.1
   4 H+ [cytosol] + 0.5 O2 [cytosol] + 2 Ferrocytochrome C [cytosol] -> H2O [cytosol] + 2 H+ [periplasm] + 2 Ferricytochrome c [cytosol]

2. Cytochrome b Cytochrome c electron transfer (CYTBCYTC)
   Ferrocytochrome c C42H53FeN8O6S2 + Ferricytochrome c <-> Ferricytochrome b + Ferrocytochrome C  (cytosol)
   Genes: WP_008293974.1

3. Cytochrome b Menaquinone oxidoreductase (CYTBMQOR2pp)
   Menaquinol 8 [cytosol] + 2 Ferricytochrome b [cytosol] -> Menaquinone 8 [cytosol] + 2 H+ [periplasm] + 2 Ferrocytochrome c C42H53FeN8O6S2 [cytosol]
   Genes: WP_023659394.1

Genes: WP_008293974.1, WP_023659394.1